Quorum sensing - Citrobacter sp. TSA-1
KEGG pathway cib02024
Organism: Citrobacter sp. TSA-1 (Prokaryotes > Bacteria > Enterobacteria > Citrobacter)
Genes are placed on KEGG's reference pathway by orthology. The organism may not use every step.
Class: Cellular Processes > Cellular community - prokaryotes

[Interactions and regulation (reference wiring, genes placed by orthology)]
* qseC activates qseB, kdpE and glrR by phosphorylation.
* glrR indirectly represses expression of HF677_018130 [fusK].
* qseB induces expression of flhD and flhC.
* qseB represses expression of HF677_018130 [fusK].
* qseE activates glrR by phosphorylation.
* luxS is linked to R-THMF (relation type not given).
* pdeR acts indirectly on HF677_005955 [bapA].
* crp induces expression of zur.

[Genes]
* ribA (HF677_011015): GTP cyclohydrolase II [K01497; EC 3.5.4.25]
* aroF (HF677_006050): 3-deoxy-7-phosphoheptulonate synthase AroF [K01626; EC 2.5.1.54]
* aroH (HF677_013055): 3-deoxy-7-phosphoheptulonate synthase AroH [K01626; EC 2.5.1.54]
* aroG (HF677_016055): 3-deoxy-7-phosphoheptulonate synthase AroG [K01626; EC 2.5.1.54]
* HF677_010945: anthranilate synthase component 1 [K01657; EC 4.1.3.27]
* fadD (HF677_010285): long-chain-fatty-acid--CoA ligase FadD [K01897; EC 6.2.1.3]
* livG (HF677_001250): high-affinity branched-chain amino acid ABC transporter ATP-binding protein LivG [K01995]
* livF (HF677_001255): high-affinity branched-chain amino acid ABC transporter ATP-binding protein LivF [K01996]
* livH (HF677_001240): high-affinity branched-chain amino acid ABC transporter permease LivH [K01997]
* livM (HF677_001245): branched chain amino acid ABC transporter permease LivM [K01998]
* livJ (HF677_001225): branched chain amino acid ABC transporter substrate-binding protein LivJ [K01999]
* livK (HF677_001235): high-affinity branched-chain amino acid ABC transporter substrate-binding protein LivK [K01999]
* HF677_011875: ABC transporter ATP-binding protein [K02031]
* HF677_013640: ATP-binding cassette domain-containing protein [K02031]
* HF677_011870: ABC transporter ATP-binding protein [K02032]
* HF677_013635: ATP-binding cassette domain-containing protein [K02032]
* HF677_011885: ABC transporter permease [K02033]
* HF677_013650: ABC transporter permease [K02033]
* HF677_011880: D,D-dipeptide ABC transporter permease [K02034]
* HF677_013645: ABC transporter permease [K02034]
* HF677_011890: ABC transporter substrate-binding protein [K02035]
* HF677_013655: ABC transporter substrate-binding protein [K02035]
* HF677_011545: ABC transporter ATP-binding protein [K02052]
* HF677_011555: ABC transporter permease [K02053]
* HF677_011550: ABC transporter permease [K02054]
* HF677_011540: ABC transporter substrate-binding protein [K02055]
* flhC (HF677_009955): flagellar transcriptional activator FlhC [K02402]
* flhD (HF677_009950): flagellar transcriptional activator FlhD [K02403]
* secA (HF677_019425): preprotein translocase subunit SecA [K03070; EC 7.4.2.8]
* secB (HF677_000580): preprotein translocase subunit SecB [K03071]
* secE (HF677_022410): preprotein translocase subunit SecE [K03073]
* secG (HF677_002530): preprotein translocase subunit SecG [K03075]
* secY (HF677_001915): preprotein translocase subunit SecY [K03076]
* ffh (HF677_006005): signal recognition particle protein [K03106; EC 3.6.5.4]
* ftsY (HF677_001205): fused signal recognition particle receptor [K03110]
* yajC (HF677_017900): preprotein translocase subunit YajC [K03210]
* yidC (HF677_023310): YidC/Oxa1 family membrane protein insertase [K03217]
* hfq (HF677_021080): host factor-I protein [K03666]
* luxS (HF677_005300): S-ribosylhomocysteine lyase [K07173; EC 4.4.1.21]
* qseC (HF677_003310): two-component system sensor histidine kinase QseC [K07645; EC 2.7.13.3]
* qseB (HF677_003315): two-component system, OmpR family, response regulator QseB [K07666]
* kdpE (HF677_016415): two-component system, OmpR family, KDP operon response regulator KdpE [K07667]
* qseE (HF677_006275): two component system sensor histidine kinase QseE/GlrK [K07711; EC 2.7.13.3]
* glrR (HF677_006285): two-component system, NtrC family, response regulator GlrR [K07715]
* rcsA (HF677_009580): transcriptional regulator RcsA [K07781]
* sdiA (HF677_009725): transcriptional regulator SdiA [K07782]
* zur (HF677_022050): zinc uptake transcriptional repressor Zur [K09823]
* HF677_011610: DMT family transporter [K09936]
* oppF (HF677_010860): murein tripeptide/oligopeptide ABC transporter ATP binding protein OppF [K10823]
* crp (HF677_001630): cAMP-activated global transcriptional regulator CRP [K10914]
* ribD (HF677_017860): bifunctional diaminohydroxyphosphoribosylaminopyrimidine deaminase/5-amino-6-(5-phosphoribosylamino)uracil reductase RibD [K11752; EC 3.5.4.26, 1.1.1.193]
* pdeR (HF677_011060): cyclic di-GMP phosphodiesterase [K14051; EC 3.1.4.52]
* oppA (HF677_010840): oligopeptide ABC transporter substrate-binding protein OppA [K15580]
* mppA (HF677_011235): murein tripeptide ABC transporter substrate-binding protein MppA [K15580]
* HF677_014985: oligopeptide ABC transporter substrate-binding protein OppA [K15580]
* oppB (HF677_010845): oligopeptide ABC transporter permease OppB [K15581]
* oppC (HF677_010850): oligopeptide ABC transporter permease OppC [K15582]
* oppD (HF677_010855): murein tripeptide/oligopeptide ABC transporter ATP binding protein OppD [K15583]
* mdtQ (HF677_008455): multidrug resistance outer membrane protein MdtQ [K18139]
* HF677_018130: sensor histidine kinase [K20263; EC 2.7.13.3]
* HF677_005955: BapA prefix-like domain-containing protein [K20276]
